Multi-process regulation > UPR (Unfolded Protein Response) signalling > IRE1-bZIP60 pathway
Chenopodium quinoa, MapMan bin assignment (PLAZA 5.0)

Identifier: 27.11.1
Parent bin: Multi-process regulation > UPR (Unfolded Protein Response) signalling
Child terms with annotated genes: Multi-process regulation > UPR (Unfolded Protein Response) signalling > IRE1-bZIP60 pathway > bifunctional protein kinase and ribonuclease (IRE1) (4); Multi-process regulation > UPR (Unfolded Protein Response) signalling > IRE1-bZIP60 pathway > transcription factor (bZIP60) (3); Multi-process regulation > UPR (Unfolded Protein Response) signalling > IRE1-bZIP60 pathway > regulatory mediator (SVB) (7)

Multi-process regulation > UPR (Unfolded Protein Response) signalling > IRE1-bZIP60 pathway > bifunctional protein kinase and ribonuclease (IRE1) (4):
- AUR62035151
- LOC110712796 (serine/threonine-protein kinase/endoribonuclease IRE1b-like)
- LOC110703463 (serine/threonine-protein kinase/endoribonuclease IRE1a-like)
- LOC110682153 (serine/threonine-protein kinase/endoribonuclease IRE1a-like)

Multi-process regulation > UPR (Unfolded Protein Response) signalling > IRE1-bZIP60 pathway > transcription factor (bZIP60) (3):
- AUR62035186
- LOC110713109 (ADP-ribosylation factor GTPase-activating protein AGD12-like)
- LOC110706264 (bZIP transcription factor 60-like)

Multi-process regulation > UPR (Unfolded Protein Response) signalling > IRE1-bZIP60 pathway > regulatory mediator (SVB) (7):
AUR62031146 AUR62036557 LOC110701196 LOC110722767 LOC110728568 LOC110732302 LOC110736524
